Lipoprotein biosynthesis (N-acyl transfer) in Liberibacter crescens BT-1

Class: Protein modification. Proteins placed by automatic annotation (unreviewed entries).

Member: apolipoprotein N-acyltransferase (EC 2.3.1.269). Genes: lnt (B488_01600, L0EU24)
  N-terminal S-1,2-diacyl-sn-glyceryl-L-cysteinyl-[lipoprotein] + a glycerophospholipid = N-acyl-S-1,2-diacyl-sn-glyceryl-L-cysteinyl-[lipoprotein] + a 2-acyl-sn-glycero-3-phospholipid + H(+) [RHEA:48228]
